Pathway: Citrate cycle (TCA cycle) - Pseudaeromonas aegiceratis
KEGG pathway pagi00020
Organism: Pseudaeromonas aegiceratis (Prokaryotes > Bacteria > other Gammaproteobacteria > Pseudaeromonas)
Genes are placed on KEGG's reference pathway by orthology. The organism may not use every step.
Class: Metabolism > Carbohydrate metabolism

The citrate cycle (TCA cycle, Krebs cycle) is an important aerobic pathway for the final steps of the oxidation of carbohydrates and fatty acids. The cycle starts with acetyl-CoA, the activated form of acetate, derived from glycolysis and pyruvate oxidation for carbohydrates and from beta oxidation of fatty acids. The two-carbon acetyl group in acetyl-CoA is transferred to the four-carbon compound of oxaloacetate to form the six-carbon compound of citrate. In a series of reactions two carbons in citrate are oxidized to CO2 and the reaction pathway supplies NADH for use in the oxidative phosphorylation and other metabolic processes. The pathway also supplies important precursor metabolites including 2-oxoglutarate. At the end of the cycle the remaining four-carbon part is transformed back to oxaloacetate. According to the genome sequence data, many organisms seem to lack genes for the full cycle, but contain genes for specific segments.

Citrate cycle, second carbon oxidation, 2-oxoglutarate => oxaloacetate (module M00011, complete in this genome)
1) 2-Oxoglutarate + Enzyme N6-(lipoyl)lysine => [Dihydrolipoyllysine-residue succinyltransferase] S-succinyldihydrolipoyllysine. 2-Oxoglutarate + Thiamin diphosphate <=> 3-Carboxy-1-hydroxypropyl-ThPP + CO2 (R00621, EC 1.2.4.2). Catalysed by 2-oxoglutarate dehydrogenase E1 component: ABHF91_10840. Then: 3-Carboxy-1-hydroxypropyl-ThPP + Enzyme N6-(lipoyl)lysine <=> [Dihydrolipoyllysine-residue succinyltransferase] S-succinyldihydrolipoyllysine + Thiamin diphosphate (R03316, EC 1.2.4.2). Catalysed by 2-oxoglutarate dehydrogenase E1 component: ABHF91_10840. Alternatively: 2-Oxoglutarate + Enzyme N6-(lipoyl)lysine <=> [Dihydrolipoyllysine-residue succinyltransferase] S-succinyldihydrolipoyllysine + CO2 (R01700, EC 1.2.4.2). Catalysed by 2-oxoglutarate dehydrogenase E1 component: ABHF91_10840.
2) [Dihydrolipoyllysine-residue succinyltransferase] S-succinyldihydrolipoyllysine <=> Succinyl-CoA + Enzyme N6-(dihydrolipoyl)lysine. Succinyl-CoA + Enzyme N6-(dihydrolipoyl)lysine <=> CoA + [Dihydrolipoyllysine-residue succinyltransferase] S-succinyldihydrolipoyllysine (R02570, EC 2.3.1.61). Catalysed by 2-oxoglutarate dehydrogenase E2 component (dihydrolipoamide succinyltransferase): odhB (ABHF91_10835).
3) Enzyme N6-(dihydrolipoyl)lysine <=> Enzyme N6-(lipoyl)lysine. Enzyme N6-(dihydrolipoyl)lysine + NAD+ <=> Enzyme N6-(lipoyl)lysine + NADH + H+ (R07618, EC 1.8.1.4). Catalysed by dihydrolipoyl dehydrogenase: lpdA (ABHF91_09630), lpdA (ABHF91_15245).
4) Succinyl-CoA <=> Succinate. ATP + Succinate + CoA <=> ADP + Orthophosphate + Succinyl-CoA (R00405, EC 6.2.1.5). Catalysed by succinyl-CoA synthetase alpha subunit: sucD (ABHF91_10825); succinyl-CoA synthetase beta subunit: sucC (ABHF91_10830).
5) Succinate <=> Fumarate. Quinone + Succinate <=> Hydroquinone + Fumarate (R02164, EC 1.3.5.1). Catalysed by succinate dehydrogenase flavoprotein subunit: frdA (ABHF91_03780); succinate dehydrogenase iron-sulfur subunit: ABHF91_03775.
6) Fumarate <=> (S)-Malate. (S)-Malate <=> Fumarate + H2O (R01082, EC 4.2.1.2). Catalysed by fumarate hydratase, class I: ABHF91_10170; fumarate hydratase, class II: ABHF91_14920.
7) (S)-Malate => Oxaloacetate. (S)-Malate + NAD+ <=> Oxaloacetate + NADH + H+ (R00342, EC 1.1.1.37). Catalysed by malate dehydrogenase: mdh (ABHF91_15165). Alternatively: (S)-Malate + Quinone <=> Oxaloacetate + Hydroquinone (R00361, EC 1.1.5.4). Catalysed by malate dehydrogenase (quinone): mqo (ABHF91_07060).

Citrate cycle, first carbon oxidation, oxaloacetate => 2-oxoglutarate (module M00010, complete in this genome)
1) Oxaloacetate + Acetyl-CoA <=> Citrate. Citrate + CoA <=> Acetyl-CoA + H2O + Oxaloacetate (R00351, EC 2.3.3.1). Catalysed by citrate synthase: gltA (ABHF91_10845).
2) Citrate <=> Isocitrate. Citrate <=> cis-Aconitate + H2O (R01325, EC 4.2.1.3). Catalysed by aconitate hydratase 2 / 2-methylisocitrate dehydratase: acnB (ABHF91_15220). Then: Isocitrate <=> cis-Aconitate + H2O (R01900, EC 4.2.1.3). Catalysed by aconitate hydratase 2 / 2-methylisocitrate dehydratase: acnB. Alternatively: Citrate <=> Isocitrate (R01324, EC 4.2.1.3). Catalysed by aconitate hydratase 2 / 2-methylisocitrate dehydratase: acnB.
3) Isocitrate => 2-Oxoglutarate. Isocitrate + NADP+ <=> Oxalosuccinate + NADPH + H+ (R01899, EC 1.1.1.42). Catalysed by isocitrate dehydrogenase: icd (ABHF91_10595). Then: Oxalosuccinate <=> 2-Oxoglutarate + CO2 (R00268, EC 1.1.1.42). Catalysed by isocitrate dehydrogenase: icd. Alternatively: Isocitrate + NADP+ <=> 2-Oxoglutarate + CO2 + NADPH + H+ (R00267, EC 1.1.1.42). Catalysed by isocitrate dehydrogenase: icd.

Other genes on the map
* ABHF91_03770: fumarate reductase subunit

Modules complete in this genome
* Citrate cycle, first carbon oxidation, oxaloacetate => 2-oxoglutarate (M00010)
* Citrate cycle, second carbon oxidation, 2-oxoglutarate => oxaloacetate (M00011)
* Gluconeogenesis, oxaloacetate => fructose-6P (M00003)
* Pyruvate oxidation, pyruvate => acetyl-CoA (M00307)
